Pathway: Glycine, serine and threonine metabolism - Alloscardovia omnicolens AN1009
KEGG pathway aom00260
Organism: Alloscardovia omnicolens AN1009
The steps and any description are KEGG's general ones. This genome's genes are matched to them by orthology.
Only part of this genome's gene assignments is listed here.
Class: Metabolism > Amino acid metabolism

[Reactions]
- L-Serine => Pyruvate. L-Serine <=> Pyruvate + Ammonia (R00220, EC 4.3.1.19). Catalysed by threonine dehydratase: ilvA (ABXS68_00060).
- L-Threonine => 2-Oxobutanoate. L-Threonine <=> 2-Oxobutanoate + Ammonia (R00996, EC 4.3.1.19). Catalysed by threonine dehydratase: ilvA.
